Steroid hormone biosynthesis in Corynebacterium incognitum
Subsystem of 2754725.3 (emmamglass/ProbioticsAndWomensHealth), a genome-scale metabolic model of Corynebacterium incognitum. It holds 5 reactions and 2 genes.
The model file names no subsystems; reactions are grouped by the subsystem or pathway that their identifiers have in BiGG, VMH, KEGG or MetaCyc, so a group may be only a fragment of its pathway.
Identifiers like sjp:SJA_C2 are KEGG genes, often of other species, which seem to stand in for this genome's matching genes.

reaction | equation | compartment | EC | gene rule | PMID
rxn03304_c: Cortol:NAD+ oxidoreductase | Cortol + NAD <-> Urocortisol + NADH + H+ | cytosol | 1.1.1.53 | sjp:SJA_C2-03690 | -
rxn03301_c: Cortolone:NAD+ oxidoreductase | Cortolone + NAD <-> Urocortisone + NADH + H+ | cytosol | 1.1.1.53 | sjp:SJA_C2-03690 | -
rxn03313_c: 3Alpha,20Alpha,21-Trihydroxy-5Beta-Pregnane-11-One:Nad+ Oxidoreductase | 3alpha,20alpha,21-Trihydroxy-5beta-pregnane-11-one + NAD <-> 5beta-Pregnane-3alpha,21-diol-11,20-dione + NADH + H+ | cytosol | 1.1.1.53 | sjp:SJA_C2-03690 | -
rxn03316_c: Pregnanediol:NAD+ oxidoreductase | Diol + NAD <-> 3alpha-Hydroxy-5beta-pregnane-20-one + NADH + H+ | cytosol | 1.1.1.53 | sjp:SJA_C2-03690 | -
rxn02798_c: Estrone 3-sulfate sulfohydrolase | Estrone 3-sulfate + H2O -> Estrone + Sulfate + H+ | cytosol | 3.1.6.1, 3.1.6.2 | vir:X953_15095 | -